A KEGG organism pathway
Organism: Burkholderiales bacterium YL45 (Prokaryotes > Bacteria > Betaproteobacteria > unclassified Burkholderiales)
Projected from a reference pathway through KEGG orthologs, so not all of it need apply to this organism.

Reactions
di-trans,poly-cis-Undecaprenyl diphosphate => di-trans,poly-cis-Undecaprenyl phosphate. di-trans,poly-cis-Undecaprenyl diphosphate + H2O <=> di-trans,poly-cis-Undecaprenyl phosphate + Orthophosphate (R05627, EC 3.6.1.27). Catalysed by undecaprenyl-diphosphatase: A4V04_12465.

The pathway described above: Teichoic acid biosynthesis - Burkholderiales bacterium YL45
KEGG pathway bbay00552
Class: Metabolism > Glycan biosynthesis and metabolism
